Pathway: Pyruvate metabolism - Brachyspira pilosicoli WesB
KEGG pathway bpw00620
Organism: Brachyspira pilosicoli WesB (Prokaryotes > Bacteria > Spirochaetota > Brachyspira)
Derived from the reference map by orthology, which does not show that the pathway is active here.
Class: Metabolism > Carbohydrate metabolism

[Phosphate acetyltransferase-acetate kinase pathway, acetyl-CoA => acetate (module M00579, complete in this genome)]
1. Acetyl-CoA <=> Acetyl phosphate. Acetyl-CoA + Orthophosphate <=> CoA + Acetyl phosphate (R00230, EC 2.3.1.8). Catalysed by phosphate acetyltransferase: WESB_1611.
2. Acetyl phosphate <=> Acetate. ATP + Acetate <=> ADP + Acetyl phosphate (R00315, EC 2.7.2.1). Catalysed by acetate kinase: acka (WESB_1508).

[CAM (Crassulacean acid metabolism), light (module M00169, complete in this genome)]
1. (S)-Malate <=> Pyruvate + CO2. (S)-Malate + NADP+ <=> Pyruvate + CO2 + NADPH + H+ (R00216, EC 1.1.1.40). Catalysed by malate dehydrogenase (oxaloacetate-decarboxylating)(NADP+): mdh (WESB_0573).
2. Pyruvate <=> Phosphoenolpyruvate. ATP + Pyruvate + Orthophosphate <=> AMP + Phosphoenolpyruvate + Diphosphate (R00206, EC 2.7.9.1). Catalysed by pyruvate, orthophosphate dikinase: ppsA2 (WESB_2214).

[Further reactions]
* Pyruvate <=> Acetyl-CoA. 2 Reduced ferredoxin + Acetyl-CoA + CO2 + 2 H+ <=> 2 Oxidized ferredoxin + Pyruvate + CoA (R01196, EC 1.2.7.1, 1.2.7.11). Catalysed by pyruvate ferredoxin oxidoreductase alpha subunit: WESB_2259; pyruvate ferredoxin oxidoreductase gamma subunit: WESB_2260; 2-oxoglutarate/2-oxoacid ferredoxin oxidoreductase subunit alpha: WESB_0356; 2-oxoglutarate/2-oxoacid ferredoxin oxidoreductase subunit beta: WESB_0357.
* Phosphoenolpyruvate => Pyruvate. ATP + Pyruvate <=> ADP + Phosphoenolpyruvate (R00200, EC 2.7.1.40). Catalysed by pyruvate kinase: pyk (WESB_1836).
* Acetyl phosphate => Acetate. Acetyl phosphate + H2O <=> Acetate + Orthophosphate (R00317, EC 3.6.1.7). Catalysed by acylphosphatase: acyP (WESB_1492).
* Acetyl-CoA => Acetoacetyl-CoA. 2 Acetyl-CoA <=> CoA + Acetoacetyl-CoA (R00238, EC 2.3.1.9). Catalysed by acetyl-CoA C-acetyltransferase: WESB_2023, WESB_0374.
* Pyruvate => Oxaloacetate. ATP + Pyruvate + HCO3- <=> ADP + Orthophosphate + Oxaloacetate (R00344, EC 6.4.1.1). Catalysed by pyruvate carboxylase subunit B: WESB_1472.
* Acetyl-CoA => alpha-Isopropylmalate. alpha-Isopropylmalate + CoA <=> Acetyl-CoA + 3-Methyl-2-oxobutanoic acid + H2O (R01213, EC 2.3.3.13). Catalysed by 2-isopropylmalate synthase: leuA (WESB_1164).
* Phosphoenolpyruvate => Pyruvate. Nucleoside triphosphate + Pyruvate <=> NDP + Phosphoenolpyruvate (R02320, EC 2.7.1.40). Catalysed by pyruvate kinase: pyk.
* Oxaloacetate <=> Phosphoenolpyruvate. GTP + Oxaloacetate <=> GDP + Phosphoenolpyruvate + CO2 (R00431, EC 4.1.1.32). Catalysed by phosphoenolpyruvate carboxykinase (GTP): WESB_0921.
* Oxaloacetate <=> Phosphoenolpyruvate. ITP + Oxaloacetate <=> IDP + Phosphoenolpyruvate + CO2 (R00726, EC 4.1.1.32). Catalysed by phosphoenolpyruvate carboxykinase (GTP): WESB_0921.
* Oxaloacetate => Pyruvate. Oxaloacetate + 2 Sodium cation <=> Pyruvate + CO2 + 2 Sodium cation (R12212, EC 7.2.4.2). Catalysed by oxaloacetate decarboxylase (Na+ extruding) subunit gamma: WESB_1473; carboxybiotin decarboxylase: WESB_2319, WESB_1471.
* (S)-Malate <=> Fumarate. (S)-Malate <=> Fumarate + H2O (R01082, EC 4.2.1.2). Catalysed by fumarate hydratase subunit alpha: fumA (WESB_0059); fumarate hydratase subunit beta: fumA1 (WESB_0060).
* (S)-Lactate <=> Pyruvate. (S)-Lactate + NAD+ <=> Pyruvate + NADH + H+ (R00703, EC 1.1.1.27). Catalysed by L-lactate dehydrogenase: WESB_1215.
* Ethanol <=> Acetaldehyde. Ethanol + NADP+ <=> Acetaldehyde + NADPH + H+ (R00746, EC 1.1.1.2). Catalysed by alcohol dehydrogenase (NADP+): adh (WESB_2070), cad (WESB_1783).
* Acetaldehyde <=> Acetyl-CoA. Acetaldehyde + CoA + NAD+ <=> Acetyl-CoA + NADH + H+ (R00228, EC 1.2.1.10). Catalysed by acetaldehyde dehydrogenase / alcohol dehydrogenase: WESB_0505.
* Acetaldehyde <=> Acetate. Acetaldehyde + NAD+ + H2O <=> Acetate + NADH + H+ (R00710, EC 1.2.1.3). Catalysed by aldehyde dehydrogenase (NAD+): ywdH (WESB_1248).
* Ethanol <=> Acetaldehyde. Ethanol + NAD+ <=> Acetaldehyde + NADH + H+ (R00754, EC 1.1.1.1). Catalysed by alcohol dehydrogenase: WESB_2104; acetaldehyde dehydrogenase / alcohol dehydrogenase: WESB_0505.
* (R)-S-Lactoylglutathione => (R)-Lactate. (R)-S-Lactoylglutathione + H2O <=> Glutathione + (R)-Lactate (R01736, EC 3.1.2.6). Catalysed by hydroxyacylglutathione hydrolase: WESB_0499.
* (R)-S-Lactoylglutathione <=> Methylglyoxal. (R)-S-Lactoylglutathione <=> Glutathione + Methylglyoxal (R02530, EC 4.4.1.5). Catalysed by lactoylglutathione lyase: WESB_0274.

[Modules complete in this genome]
* Phosphate acetyltransferase-acetate kinase pathway, acetyl-CoA => acetate (M00579)
* CAM (Crassulacean acid metabolism), light (M00169)
